# Dioxin degradation - Kitasatospora setae
KEGG pathway ksk00621
Organism: Kitasatospora setae (Prokaryotes > Bacteria > Actinomycetota > Kitasatospora)
Derived from the reference map by orthology, which does not show that the pathway is active here.
Class: Metabolism > Xenobiotics biodegradation and metabolism

[Reactions]
* 2-Hydroxy-2,4-pentadienoate => 4-Hydroxy-2-oxopentanoate. 2-Hydroxy-2,4-pentadienoate + H2O <=> 4-Hydroxy-2-oxopentanoate (R02601, EC 4.2.1.80). Catalysed by 2-keto-4-pentenoate hydratase: KSE_23730.
* 4-Hydroxy-2-oxopentanoate => Pyruvate + Acetaldehyde. Acetaldehyde + Pyruvate <=> 4-Hydroxy-2-oxopentanoate (R00750, EC 4.1.3.39). Catalysed by 4-hydroxy 2-oxovalerate aldolase: KSE_23710.
* Acetaldehyde => Acetyl-CoA. Acetaldehyde + CoA + NAD+ <=> Acetyl-CoA + NADH + H+ (R00228, EC 1.2.1.10). Catalysed by acetaldehyde dehydrogenase: KSE_23720.
